# Sphingolipid metabolism - Nothoprocta perdicaria (Chilean tinamou)
KEGG pathway npd00600
Organism: Nothoprocta perdicaria (Chilean tinamou) (Eukaryotes > Animals > Birds > Palaeognathae)
Derived from the reference map by orthology, which does not show that the pathway is active here.
Class: Metabolism > Lipid metabolism

Sphingosine biosynthesis (module M00099, complete in this genome):
(1) Palmitoyl-CoA => 3-Dehydrosphinganine. Palmitoyl-CoA + L-Serine <=> 3-Dehydrosphinganine + CoA + CO2 (R01281, EC 2.3.1.50). Catalysed by serine palmitoyltransferase: SPTLC1 (112953514), SPTLC2 (112954995), SPTLC3 (112958968).
(2) 3-Dehydrosphinganine => Sphinganine. Sphinganine + NADP+ <=> 3-Dehydrosphinganine + NADPH + H+ (R02978, EC 1.1.1.102). Catalysed by 3-dehydrosphinganine reductase: KDSR (112943397).
(3) Sphinganine => Dihydroceramide. Acyl-CoA + Sphinganine <=> CoA + Dihydroceramide (R06517, EC 2.3.1.291, 2.3.1.297, 2.3.1.298, 2.3.1.299). Catalysed by sphingoid base N-stearoyltransferase: CERS1 (112946884); sphingoid base N-palmitoyltransferase: CERS6 (112947661), CERS5 (112950288); very-long-chain ceramide synthase: CERS4 (112943900), CERS2 (112952964); very-long-chain ceramide synthase / ultra-long-chain ceramide synthase: CERS3 (112948296).
(4) Dihydroceramide => N-Acylsphingosine. Dihydroceramide + 2 Ferrocytochrome b5 + Oxygen + 2 H+ <=> N-Acylsphingosine + 2 Ferricytochrome b5 + 2 H2O (R06519, EC 1.14.19.17). Catalysed by sphingolipid 4-desaturase/C4-monooxygenase: DEGS1 (112954812), DEGS2 (112956950).
(5) N-Acylsphingosine => Sphingosine. N-Acylsphingosine + H2O <=> Fatty acid + Sphingosine (R01494, EC 3.5.1.23). Catalysed by alkaline ceramidase: ACER1 (112949092), ACER2 (112951281); acid ceramidase: ASAH1 (112942600); neutral ceramidase: ASAH2 (112948427).

Lactosylceramide biosynthesis (module M00066, complete in this genome):
(1) N-Acylsphingosine => Glucosylceramide. UDP-glucose + N-Acylsphingosine <=> UDP + Glucosylceramide (R01497, EC 2.4.1.80). Catalysed by ceramide glucosyltransferase: UGCG (112948516).
(2) Glucosylceramide => Lactosylceramide. Glucosylceramide + UDP-alpha-D-galactose <=> Lactosylceramide + UDP (R03354, EC 2.4.1.274). Catalysed by beta-1,4-galactosyltransferase 6: B4GALT6 (112956170); beta-1,4-galactosyltransferase 5: B4GALT5 (112949631).

Sphingosine degradation (module M00100, complete in this genome):
(1) Sphingosine => Sphingosine 1-phosphate. Sphingosine + ATP <=> Sphingosine 1-phosphate + ADP (R01926, EC 2.7.1.91). Catalysed by sphingosine kinase: SPHK1 (112957692).
(2) Sphingosine 1-phosphate => Ethanolamine phosphate. Sphingosine 1-phosphate <=> Ethanolamine phosphate + Hexadecenal (R06516, EC 4.1.2.27). Catalysed by sphinganine-1-phosphate aldolase: SGPL1 (112952233).

Sulfoglycolipids biosynthesis, ceramide/1-alkyl-2-acylglycerol => sulfatide/seminolipid (module M00067, complete in this genome):
(1) N-Acylsphingosine => Galactosylceramide. UDP-alpha-D-galactose + N-Acylsphingosine <=> UDP + Galactosylceramide (R01500, EC 2.4.1.47). Catalysed by ceramide galactosyltransferase: UGT8 (112943430), 112957115.
(2) Galactosylceramide => Sulfatide. 3'-Phosphoadenylyl sulfate + Galactosylceramide <=> Adenosine 3',5'-bisphosphate + Sulfatide (R04017, EC 2.8.2.11). Catalysed by galactosylceramide sulfotransferase: GAL3ST1 (112947999).
(3) New starting compound: 1-Alkyl-2-acylglycerol => Galactosyl-1-alkyl-2-acylglycerol. 1-Alkyl-2-acylglycerol + UDP-alpha-D-galactose <=> Galactosyl-1-alkyl-2-acylglycerol + UDP (R10804, EC 2.4.1.47). Catalysed by ceramide galactosyltransferase: UGT8, 112957115.
(4) Galactosyl-1-alkyl-2-acylglycerol => Seminolipid. 3'-Phosphoadenylyl sulfate + Galactosyl-1-alkyl-2-acylglycerol <=> Adenosine 3',5'-bisphosphate + Seminolipid (R10805, EC 2.8.2.11). Catalysed by galactosylceramide sulfotransferase: GAL3ST1.

Further reactions:
* Dihydroceramide => Sphinganine. Dihydroceramide + H2O <=> Fatty acid + Sphinganine (R06518, EC 3.5.1.23). Catalysed by dihydroceramidase: ACER3 (112943392); acid ceramidase: ASAH1; neutral ceramidase: ASAH2.
* Sphinganine => Sphinganine 1-phosphate. ATP + Sphinganine <=> ADP + Sphinganine 1-phosphate (R02976, EC 2.7.1.91). Catalysed by sphingosine kinase: SPHK1.
* Sphinganine 1-phosphate => Ethanolamine phosphate. Sphinganine 1-phosphate <=> Ethanolamine phosphate + Hexadecanal (R02464, EC 4.1.2.27). Catalysed by sphinganine-1-phosphate aldolase: SGPL1.
* Sphinganine 1-phosphate => Sphinganine. Sphinganine 1-phosphate + H2O <=> Sphinganine + Orthophosphate (R06520, EC 3.1.3.4). Catalysed by phospholipid phosphatase: PLPP3 (112943461), PLPP1 (112945747), PLPP2 (112946886); sphingosine-1-phosphate phosphatase 1: SGPP1 (112959665); sphingosine-1-phosphate phosphotase 2: SGPP2 (112947966).
* Phytoceramide => Phytosphingosine. Phytoceramide + H2O <=> Fatty acid + Phytosphingosine (R06528, EC 3.5.1.23). Catalysed by acid ceramidase: ASAH1; neutral ceramidase: ASAH2.
* N-Acylsphingosine => Ceramide 1-phosphate. ATP + N-Acylsphingosine <=> ADP + Ceramide 1-phosphate (R01495, EC 2.7.1.138). Catalysed by ceramide kinase: CERK (112953323).
* Ceramide 1-phosphate => N-Acylsphingosine. Ceramide 1-phosphate + H2O <=> N-Acylsphingosine + Orthophosphate (R06522, EC 3.1.3.4). Catalysed by phospholipid phosphatase: PLPP3, PLPP1, PLPP2; sphingosine-1-phosphate phosphatase 1: SGPP1; sphingosine-1-phosphate phosphotase 2: SGPP2.
* Galactosylceramide => N-Acylsphingosine. Galactosylceramide + H2O <=> D-Galactose + N-Acylsphingosine (R03617, EC 3.2.1.46). Catalysed by galactosylceramidase: GALC (112955011).
* Sphingomyelin => N-Acylsphingosine. Sphingomyelin + H2O <=> N-Acylsphingosine + Choline phosphate (R02541, EC 3.1.4.12). Catalysed by sphingomyelin phosphodiesterase 2: SMPD2 (112959155); sphingomyelin phosphodiesterase 3: SMPD3 (112950542); sphingomyelin phosphodiesterase 4: SMPD4 (112945969); ectonucleotide pyrophosphatase/phosphodiesterase family member 7: ENPP7 (112945283).
* N-Acylsphingosine <=> Sphingomyelin. N-Acylsphingosine + Phosphatidylcholine <=> Sphingomyelin + 1,2-Diacyl-sn-glycerol (R08969, EC 2.7.8.27). Catalysed by sphingomyelin synthase / ceramide phosphoethanolamine synthase / phosphatidylethanolamine phospholipase C: SGMS1 (112948428), SGMS2 (112957306).
* N-Acylsphingosine => Ceramide phosphoethanolamine. Phosphatidylethanolamine + N-Acylsphingosine <=> Ceramide phosphoethanolamine + 1,2-Diacyl-sn-glycerol (R13541, EC 2.7.8.48). Catalysed by sphingomyelin synthase / ceramide phosphoethanolamine synthase / phosphatidylethanolamine phospholipase C: SGMS1, SGMS2; ceramide phosphoethanolamine synthase / phosphatidylethanolamine phospholipase C: SAMD8 (112951673).
* Digalactosylceramide => Galactosylceramide. Digalactosylceramide + H2O <=> Galactosylceramide + D-Galactose (R04019, EC 3.2.1.22). Catalysed by alpha-galactosidase: GLA (112960428).
* Sulfatide => Galactosylceramide. Sulfatide + H2O <=> Galactosylceramide + Sulfate (R04856, EC 3.1.6.8). Catalysed by arylsulfatase A: ARSA (112953968).
* Digalactosylceramide => Digalactosylceramide sulfate. 3'-Phosphoadenylyl sulfate + Digalactosylceramide <=> Adenosine 3',5'-bisphosphate + Digalactosylceramide sulfate (R05105, EC 2.8.2.11). Catalysed by galactosylceramide sulfotransferase: GAL3ST1.
* Sphingosine => N-Acylsphingosine. Acyl-CoA + Sphingosine <=> CoA + N-Acylsphingosine (R01496, EC 2.3.1.291, 2.3.1.297, 2.3.1.298, 2.3.1.299). Catalysed by sphingoid base N-stearoyltransferase: CERS1; sphingoid base N-palmitoyltransferase: CERS6, CERS5; very-long-chain ceramide synthase: CERS4, CERS2; very-long-chain ceramide synthase / ultra-long-chain ceramide synthase: CERS3.
* Sphingosine => Psychosine. UDP-alpha-D-galactose + Sphingosine <=> UDP + Psychosine (R01928, EC 2.4.1.47). Catalysed by ceramide galactosyltransferase: UGT8, 112957115.
* Psychosine => Sphingosine. Psychosine + H2O <=> D-Galactose + Sphingosine (R13179, EC 3.2.1.46). Catalysed by galactosylceramidase: GALC.
* Glucosylceramide => N-Acylsphingosine. Glucosylceramide + H2O <=> D-Glucose + N-Acylsphingosine (R01498, EC 3.2.1.45). Catalysed by glucosylceramidase: 112952984, GBA1 (112953000), 112953001; non-lysosomal glucosylceramidase: GBA2 (112952173).
* Lactosylceramide => Glucosylceramide. Lactosylceramide + H2O <=> Glucosylceramide + D-Galactose (R03355, EC 3.2.1.23). Catalysed by beta-galactosidase: GLB1 (112943748).
* Lactosylceramide => Lactosylceramide sulfate. 3'-Phosphoadenylyl sulfate + Lactosylceramide <=> Adenosine 3',5'-bisphosphate + Lactosylceramide sulfate (R12960, EC 2.8.2.11). Catalysed by galactosylceramide sulfotransferase: GAL3ST1.
* Lactosylceramide sulfate => Lactosylceramide. Lactosylceramide sulfate + H2O <=> Lactosylceramide + Sulfate (R12961, EC 3.1.6.8). Catalysed by arylsulfatase A: ARSA.
* Gangliotriaosylceramide-II3 sulfate => Lactosylceramide sulfate. Gangliotriaosylceramide-II3 sulfate + H2O <=> Lactosylceramide sulfate + N-Acetyl-D-galactosamine (R12963, EC 3.2.1.52). Catalysed by hexosaminidase: HEXB (112944868), HEXA (112952297).
* Sphingosine 1-phosphate => Sphingosine. Sphingosine 1-phosphate + H2O <=> Sphingosine + Orthophosphate (R06521, EC 3.1.3.4). Catalysed by phospholipid phosphatase: PLPP3, PLPP1, PLPP2; sphingosine-1-phosphate phosphatase 1: SGPP1; sphingosine-1-phosphate phosphotase 2: SGPP2.
* GM4 => Galactosylceramide. Galactosylceramide + N-Acetylneuraminate <=> GM4 + H2O (R04018, EC 3.2.1.18). Catalysed by sialidase-1: NEU1 (112956988); sialidase-2/3/4: NEU4 (112944843), NEU3 (112949164), NEU2 (112949218).
* Globoside => alpha-D-Galactosyl-(1->4)-beta-D-galactosyl-(1->4)-beta-D-glucosyl-(1<->1)-ceramide. alpha-D-Galactosyl-(1->4)-beta-D-galactosyl-(1->4)-beta-D-glucosyl-(1<->1)-ceramide + N-Acetyl-D-galactosamine <=> Globoside + H2O (R04184, EC 3.2.1.52). Catalysed by hexosaminidase: HEXB, HEXA.
* alpha-D-Galactosyl-(1->4)-beta-D-galactosyl-(1->4)-beta-D-glucosyl-(1<->1)-ceramide => Lactosylceramide. alpha-D-Galactosyl-(1->4)-beta-D-galactosyl-(1->4)-beta-D-glucosyl-(1<->1)-ceramide + H2O <=> D-Galactose + Lactosylceramide (R03618, EC 3.2.1.22). Catalysed by alpha-galactosidase: GLA.
* D-Galactosyl-N-acetyl-D-galactosaminyl-(N-acetylneuraminyl)-D-galactosyl-D-glucosylceramide => N-Acetyl-D-galactosaminyl-(N-acetylneuraminyl)-D-galactosyl-D-glucosylceramide. D-Galactosyl-N-acetyl-D-galactosaminyl-(N-acetylneuraminyl)-D-galactosyl-D-glucosylceramide + H2O <=> N-Acetyl-D-galactosaminyl-(N-acetylneuraminyl)-D-galactosyl-D-glucosylceramide + D-Galactose (R04633, EC 3.2.1.23). Catalysed by beta-galactosidase: GLB1.
* N-Acetyl-D-galactosaminyl-(N-acetylneuraminyl)-D-galactosyl-D-glucosylceramide => GM3. N-Acetyl-D-galactosaminyl-(N-acetylneuraminyl)-D-galactosyl-D-glucosylceramide + H2O <=> GM3 + N-Acetyl-D-galactosamine (R04586, EC 3.2.1.52). Catalysed by hexosaminidase: HEXB, HEXA.
* GM3 => Lactosylceramide. Lactosylceramide + N-Acetylneuraminate <=> GM3 + H2O (R03491, EC 3.2.1.18). Catalysed by sialidase-1: NEU1; sialidase-2/3/4: NEU4, NEU3, NEU2.
* GA1 => GA2. GA1 + H2O <=> GA2 + D-Galactose (R05112, EC 3.2.1.23). Catalysed by beta-galactosidase: GLB1.
* GA2 => Lactosylceramide. GA2 + H2O <=> Lactosylceramide + N-Acetyl-D-galactosamine (R03492, EC 3.2.1.52). Catalysed by hexosaminidase: HEXB, HEXA.
* D-Glucosylsphingosine => Sphingosine. D-Glucosylsphingosine + H2O <=> D-Glucose + Sphingosine (R13178, EC 3.2.1.45). Catalysed by glucosylceramidase: 112952984, GBA1, 112953001; non-lysosomal glucosylceramidase: GBA2.

Other genes on the map:
* 112953285: prosaposin-like [K12382]
* 112953289: prosaposin isoform X1 [K12382]
* GM2A (112954358): ganglioside GM2 activator [K12383]

Compounds on the reference map, across all species:
L-Serine; Palmitoyl-CoA; N-Acylsphingosine; Sphingosine; Ethanolamine phosphate; Sphingomyelin; Sphinganine; Sphinganine 1-phosphate; Glucosylceramide; Lactosylceramide; Psychosine; Galactosylceramide; 3-Dehydrosphinganine; Ceramide 1-phosphate; D-Glucosylsphingosine; Globoside; Lactosylceramide sulfate; Sphingosyl-phosphocholine; GM3; alpha-D-Galactosyl-(1->4)-beta-D-galactosyl-(1->4)-beta-D-glucosyl-(1<->1)-ceramide; N-Acetyl-D-galactosaminyl-(N-acetylneuraminyl)-D-galactosyl-D-glucosylceramide; D-Galactosyl-N-acetyl-D-galactosaminyl-(N-acetylneuraminyl)-D-galactosyl-D-glucosylceramide; Ceramide 2-aminoethylphosphonate; Ceramide phosphoethanolamine; Sphingosine 1-phosphate; Sulfatide; Digalactosylceramide; Digalactosylceramide sulfate; GM4; GA2; GA1; Dihydroceramide; Phytosphingosine; Phytoceramide; Gangliotriaosylceramide-II3 sulfate

Modules complete in this genome:
* Lactosylceramide biosynthesis (M00066)
* Sphingosine biosynthesis (M00099)
* Sphingosine degradation (M00100)
* Sulfoglycolipids biosynthesis, ceramide/1-alkyl-2-acylglycerol => sulfatide/seminolipid (M00067)
* Ceramide biosynthesis (M00094)

Related pathways:
* Glycine, serine and threonine metabolism; Glycosphingolipid biosynthesis - lacto and neolacto series; Glycosphingolipid biosynthesis - globo and isoglobo series; Glycosphingolipid biosynthesis - ganglio series
